Pathway: Tyrosine metabolism - Podospora pseudoanserina
KEGG pathway ppsa00350
Organism: Podospora pseudoanserina (Eukaryotes > Fungi > Ascomycetes > Sordariomycetes)
Derived from the reference map by orthology, which does not show that the pathway is active here.
Class: Metabolism > Amino acid metabolism

[Tyrosine degradation, tyrosine => homogentisate (module M00044, partly present)]
1) L-Tyrosine => 3-(4-Hydroxyphenyl)pyruvate. L-Tyrosine + 2-Oxoglutarate <=> 3-(4-Hydroxyphenyl)pyruvate + L-Glutamate (R00734, EC 2.6.1.1, 2.6.1.5, 2.6.1.57, 2.6.1.9). Catalysed by histidinol-phosphate aminotransferase: HIS5 (QC764_122590); aromatic amino acid aminotransferase I / 2-aminoadipate transaminase: ARO8_2 (QC764_109500); aspartate aminotransferase, cytoplasmic: aat2 (QC764_301780); aspartate aminotransferase, mitochondrial: AAT1 (QC764_311290). Alternatively: L-Tyrosine + H2O + Oxygen <=> 3-(4-Hydroxyphenyl)pyruvate + Ammonia + Hydrogen peroxide (R00729, EC 1.4.3.2). Catalysed by L-amino-acid oxidase: QC764_608520.
2) 3-(4-Hydroxyphenyl)pyruvate => Homogentisate. 3-(4-Hydroxyphenyl)pyruvate + Oxygen <=> Homogentisate + CO2 (R02521, EC 1.13.11.27). Catalysed by 4-hydroxyphenylpyruvate dioxygenase: QC764_308470.
3) Homogentisate => 4-Maleylacetoacetate. Homogentisate + Oxygen <=> 4-Maleylacetoacetate (R02519, EC 1.13.11.5). Catalysed by homogentisate 1,2-dioxygenase: QC764_121290, QC764_403440.
4) 4-Maleylacetoacetate => 4-Fumarylacetoacetate. Reaction R03181. No gene is listed for this step.
5) 4-Fumarylacetoacetate => Acetoacetate + Fumarate. Acetoacetate + Fumarate <=> 4-Fumarylacetoacetate + H2O (R01364, EC 3.7.1.2). Catalysed by fumarylacetoacetase: QC764_404110.

[Further reactions]
L-Tyrosine => 3,4-Dihydroxy-L-phenylalanine. L-Tyrosine + Oxygen <=> 3,4-Dihydroxy-L-phenylalanine + H2O (R00731, EC 1.14.18.1). Catalysed by tyrosinase: QC764_610120, QC764_610400, QC764_700690, QC764_105740, QC764_108060, QC764_115850, QC764_118030, QC764_121700, QC764_300460, QC764_300971, QC764_506690, QC764_507480, QC764_510090, QC764_510410, QC764_602370, QC764_603730.
3,4-Dihydroxyphenylacetate => Homovanillate. S-Adenosyl-L-methionine + 3,4-Dihydroxyphenylacetate <=> S-Adenosyl-L-homocysteine + Homovanillate (R03304, EC 2.1.1.6). Catalysed by catechol O-methyltransferase: QC764_607870.
5,6-Dihydroxyindole => Indole-5,6-quinone. 2 5,6-Dihydroxyindole + Oxygen <=> 2 Indole-5,6-quinone + 2 H2O (R04884, EC 1.14.18.1). Catalysed by tyrosinase: QC764_610120, QC764_610400, QC764_700690, QC764_105740, QC764_108060, QC764_115850, QC764_118030, QC764_121700, QC764_300460, QC764_300971, QC764_506690, QC764_507480, QC764_510090, QC764_510410, QC764_602370, QC764_603730.
Tyramine => 4-Hydroxyphenylacetaldehyde. Tyramine + H2O + Oxygen <=> 4-Hydroxyphenylacetaldehyde + Ammonia + Hydrogen peroxide (R02382, EC 1.4.3.21, 1.4.3.4). Catalysed by monoamine oxidase: QC764_403920; primary-amine oxidase: AMO1 (QC764_404140), QC764_504820, QC764_507980, QC764_509740.
2,5-Dihydroxybenzoate => Maleylpyruvate. 2,5-Dihydroxybenzoate + Oxygen <=> Maleylpyruvate (R02656, EC 1.13.11.4). Catalysed by gentisate 1,2-dioxygenase: QC764_0025490.
3-Fumarylpyruvate => Pyruvate + Fumarate. 3-Fumarylpyruvate + H2O <=> Fumarate + Pyruvate (R01085, EC 3.7.1.5). Catalysed by acylpyruvate hydrolase: QC764_104240.
L-Tyrosine => Dopaquinone. 3,4-Dihydroxy-L-phenylalanine + L-Tyrosine + Oxygen <=> Dopaquinone + 3,4-Dihydroxy-L-phenylalanine + H2O (R02078, EC 1.14.18.1). Catalysed by tyrosinase: QC764_610120, QC764_610400, QC764_700690, QC764_105740, QC764_108060, QC764_115850, QC764_118030, QC764_121700, QC764_300460, QC764_300971, QC764_506690, QC764_507480, QC764_510090, QC764_510410, QC764_602370, QC764_603730.
2,4-Dihydroxyhept-2-enedioate => Succinate semialdehyde. Succinate semialdehyde + Pyruvate <=> 2,4-Dihydroxyhept-2-enedioate (R01647, EC 4.1.2.52). Catalysed by 4-hydroxy-2-oxoheptanedioate aldolase: QC764_111940.
Succinate semialdehyde => Succinate. Succinate semialdehyde + NAD+ + H2O <=> Succinate + NADH + H+ (R00713, EC 1.2.1.16). Catalysed by succinate-semialdehyde dehydrogenase / glutarate-semialdehyde dehydrogenase: UGA2 (QC764_101980).
Succinate semialdehyde => Succinate. Succinate semialdehyde + NADP+ + H2O <=> Succinate + NADPH + H+ (R00714, EC 1.2.1.16, 1.2.1.79). Catalysed by succinate-semialdehyde dehydrogenase / glutarate-semialdehyde dehydrogenase: UGA2.
Dopamine => 3,4-Dihydroxyphenylacetaldehyde. Dopamine + H2O + Oxygen <=> 3,4-Dihydroxyphenylacetaldehyde + Ammonia + Hydrogen peroxide (R04300, EC 1.4.3.21, 1.4.3.4). Catalysed by monoamine oxidase: QC764_403920; primary-amine oxidase: AMO1, QC764_504820, QC764_507980, QC764_509740.
Dopamine => 3-Methoxytyramine. S-Adenosyl-L-methionine + Dopamine <=> S-Adenosyl-L-homocysteine + 3-Methoxytyramine (R04301, EC 2.1.1.6). Catalysed by catechol O-methyltransferase: QC764_607870.
3-Methoxytyramine => 3-Methoxy-4-hydroxyphenylacetaldehyde. 3-Methoxytyramine + H2O + Oxygen <=> 3-Methoxy-4-hydroxyphenylacetaldehyde + Hydrogen peroxide + Ammonia (R04890, EC 1.4.3.4). Catalysed by monoamine oxidase: QC764_403920.
L-Noradrenaline => 3,4-Dihydroxymandelaldehyde. L-Noradrenaline + H2O + Oxygen <=> 3,4-Dihydroxymandelaldehyde + Ammonia + Hydrogen peroxide (R02532, EC 1.4.3.4). Catalysed by monoamine oxidase: QC764_403920.
3,4-Dihydroxymandelate <=> 3-Methoxy-4-hydroxymandelate. S-Adenosyl-L-methionine + 3,4-Dihydroxymandelate <=> S-Adenosyl-L-homocysteine + 3-Methoxy-4-hydroxymandelate (R04887, EC 2.1.1.6). Catalysed by catechol O-methyltransferase: QC764_607870.
L-Noradrenaline => L-Normetanephrine. S-Adenosyl-L-methionine + L-Noradrenaline <=> S-Adenosyl-L-homocysteine + L-Normetanephrine (R02534, EC 2.1.1.6). Catalysed by catechol O-methyltransferase: QC764_607870.
L-Normetanephrine => 3-Methoxy-4-hydroxyphenylglycolaldehyde. L-Normetanephrine + H2O + Oxygen <=> 3-Methoxy-4-hydroxyphenylglycolaldehyde + Ammonia + Hydrogen peroxide (R04893, EC 1.4.3.4). Catalysed by monoamine oxidase: QC764_403920.
L-Adrenaline => 3,4-Dihydroxymandelaldehyde. L-Adrenaline + H2O + Oxygen <=> 3,4-Dihydroxymandelaldehyde + Methylamine + Hydrogen peroxide (R02919, EC 1.4.3.4). Catalysed by monoamine oxidase: QC764_403920.
L-Adrenaline => L-Metanephrine. S-Adenosyl-L-methionine + L-Adrenaline <=> S-Adenosyl-L-homocysteine + L-Metanephrine (R02920, EC 2.1.1.6). Catalysed by catechol O-methyltransferase: QC764_607870.
L-Metanephrine => 3-Methoxy-4-hydroxyphenylglycolaldehyde. L-Metanephrine + H2O + Oxygen <=> 3-Methoxy-4-hydroxyphenylglycolaldehyde + Hydrogen peroxide + Methylamine (R04894, EC 1.4.3.4). Catalysed by monoamine oxidase: QC764_403920.
3,4-Dihydroxyphenylethyleneglycol <=> 3,4-Dihydroxymandelaldehyde. 3,4-Dihydroxyphenylethyleneglycol + NAD+ <=> 3,4-Dihydroxymandelaldehyde + NADH + H+ (R04880, EC 1.1.1.1). Catalysed by S-(hydroxymethyl)glutathione dehydrogenase / alcohol dehydrogenase: FDH1_1 (QC764_202190); alcohol dehydrogenase, propanol-preferring: ADH1_1 (QC764_122350), ADH1_2 (QC764_307460).
3,4-Dihydroxyphenylethyleneglycol => 3-Methoxy-4-hydroxyphenylethyleneglycol. S-Adenosyl-L-methionine + 3,4-Dihydroxyphenylethyleneglycol <=> S-Adenosyl-L-homocysteine + 3-Methoxy-4-hydroxyphenylethyleneglycol (R04881, EC 2.1.1.6). Catalysed by catechol O-methyltransferase: QC764_607870.
